External stimuli response > pathogen > effector-triggered immunity (ETI) network > RIN4-RPM1 immune signalling
Spirodela polyrhiza, MapMan bin assignment (MapMan store resource 545)

Identifier: 26.9.2.2
Parent bin: External stimuli response > pathogen > effector-triggered immunity (ETI) network
Child terms with annotated genes: External stimuli response > pathogen > effector-triggered immunity (ETI) network > RIN4-RPM1 immune signalling > regulatory factor (RIN4) guarded by RPM1/RPS2 activities (3); External stimuli response > pathogen > effector-triggered immunity (ETI) network > RIN4-RPM1 immune signalling > protein kinase (RIPK) targeted to RIN4 (1); External stimuli response > pathogen > effector-triggered immunity (ETI) network > RIN4-RPM1 immune signalling > regulatory protein (GCN4) of RIN4 activity (1)

External stimuli response > pathogen > effector-triggered immunity (ETI) network > RIN4-RPM1 immune signalling > regulatory factor (RIN4) guarded by RPM1/RPS2 activities (3):
- spipo5g0027900
- spipo7g0045600
- spipo9g0063100

External stimuli response > pathogen > effector-triggered immunity (ETI) network > RIN4-RPM1 immune signalling > protein kinase (RIPK) targeted to RIN4 (1):
spipo11g0026700

External stimuli response > pathogen > effector-triggered immunity (ETI) network > RIN4-RPM1 immune signalling > regulatory protein (GCN4) of RIN4 activity (1):
- spipo29g0010000
